A KEGG organism pathway
Organism: Auritidibacter sp. NML130574 (Prokaryotes > Bacteria > Actinomycetota > Auritidibacter)
The steps and any description are KEGG's general ones. This genome's genes are matched to them by orthology.
Only part of this genome's gene assignments is listed here.

## Genes
* ligA (DCC27_005865): NAD-dependent DNA ligase LigA [K01972; EC 6.5.1.2]
* DCC27_004580: DNA polymerase III subunit alpha [K02337; EC 2.7.7.7]
* DCC27_009495: DNA polymerase III subunit beta [K02338; EC 2.7.7.7]
* holA (DCC27_004010): DNA polymerase III subunit delta [K02340; EC 2.7.7.7]
* DCC27_007315: DNA polymerase III subunit delta' [K02341; EC 2.7.7.7]
* DCC27_001135: 3'-5' exonuclease [K02342; EC 2.7.7.7]
* DCC27_001780: DNA polymerase III subunit epsilon [K02342; EC 2.7.7.7]
* DCC27_007765: DNA polymerase III subunit gamma and tau [K02343; EC 2.7.7.7]
* ssb (DCC27_002390): single-strand DNA-binding protein [K03111]
* ssb (DCC27_009605): single-strand DNA-binding protein [K03111]
* DCC27_000760: exodeoxyribonuclease VII large subunit [K03601; EC 3.1.11.6]
* DCC27_000755: exodeoxyribonuclease VII small subunit [K03602; EC 3.1.11.6]
* DCC27_001145: ATP-dependent helicase [K03657; EC 5.6.2.4]
* DCC27_001160: ATP-dependent DNA helicase UvrD2 [K03657; EC 5.6.2.4]
* pcrA (DCC27_007025): DNA helicase PcrA [K03657; EC 5.6.2.4]

The pathway described above: Mismatch repair - Auritidibacter sp. NML130574
KEGG pathway aul03430
Class: Genetic Information Processing > Replication and repair

DNA mismatch repair (MMR) is a highly conserved biological pathway that plays a key role in maintaining genomic stability. MMR corrects DNA mismatches generated during DNA replication, thereby preventing mutations from becoming permanent in dividing cells. MMR also suppresses homologous recombination and was recently shown to play a role in DNA damage signaling. Defects in MMR are associated with genome-wide instability, predisposition to certain types of cancer including HNPCC, resistance to certain chemotherapeutic agents, and abnormalities in meiosis and sterility in mammalian systems. The Escherichia coli MMR pathway has been extensively studied and is well characterized. In E. coli, the mismatch-activated MutS-MutL-ATP complex licenses MutH to incise the nearest unmethylated GATC sequence. UvrD and an exonuclease generate a gap. This gap is filled by pol III and DNA ligase. The GATC sites are then methylated by Dam. Several human MMR proteins have been identified based on their homology to E. coli MMR proteins. These include human homologs of MutS and MutL. Although E. coli MutS and MutL proteins are homodimers, human MutS and MutL homologs are heterodimers. The role of hemimethylated dGATC sites as a signal for strand discrimination is not conserved from E. coli to human. Human MMR is presumed to be nick-directed in vivo, and is thought to discriminate daughter and template strands using a strand-specific nick.
